A KEGG organism pathway
Organism: Serpula lacrymans (Eukaryotes > Fungi > Basidiomycetes > Agaricomycetes)
Projected from a reference pathway through KEGG orthologs, so not all of it need apply to this organism.
Only part of this genome's gene assignments is listed here.

[Reactions]
  Dolichyl phosphate D-mannose + [Protein]-L-serine <=> Dolichyl phosphate + G13027 (R07620, EC 2.4.1.109). Catalysed by dolichyl-phosphate-mannose-protein mannosyltransferase: SERLADRAFT_344737, SERLADRAFT_350684, SERLADRAFT_452473.
  UDP-N-acetyl-D-glucosamine + [Protein]-L-serine <=> UDP + G12573 (R09304, EC 2.4.1.255). Catalysed by protein O-GlcNAc transferase: SERLADRAFT_356138.

The pathway described above: Other types of O-glycan biosynthesis - Serpula lacrymans
KEGG pathway sla00514
Class: Metabolism > Glycan biosynthesis and metabolism
